MapMan bin: Lipid metabolism > fatty acid biosynthesis > fatty acid desaturation > trans-delta-3-hexadecenoic acid phosphatidylglycerol desaturase (FAD4)
Species: Capsicum annuum
Database: MapMan bin assignment (PLAZA 5.0)
Identifier: 5.1.7.4
Parent bin: Lipid metabolism > fatty acid biosynthesis > fatty acid desaturation

Genes assigned to this bin (1):
- CAN.G337.115
